Pathway: Pinene, camphor and geraniol degradation - Nocardia iowensis
KEGG pathway nie00907
Organism: Nocardia iowensis (Prokaryotes > Bacteria > Actinomycetota > Nocardia)
Projected from a reference pathway through KEGG orthologs, so not all of it need apply to this organism.
Class: Metabolism > Metabolism of terpenoids and polyketides

[Reactions]
* 3-Hydroxy-3-(4-methylpent-3-en-1-yl)glutaryl-CoA => 7-Methyl-3-oxo-6-octenoyl-CoA. 3-Hydroxy-3-(4-methylpent-3-en-1-yl)glutaryl-CoA <=> 7-Methyl-3-oxo-6-octenoyl-CoA + Acetate (R08090, EC 4.1.3.4). Catalysed by hydroxymethylglutaryl-CoA lyase: KV110_07880, KV110_34400.
* 7-Methyl-3-oxo-6-octenoyl-CoA => 5-Methylhex-4-enoyl-CoA. 7-Methyl-3-oxo-6-octenoyl-CoA + CoA <=> 5-Methylhex-4-enoyl-CoA + Acetyl-CoA (R08091, EC 2.3.1.16). Catalysed by acetyl-CoA acyltransferase: KV110_31630, KV110_34090, KV110_40400, KV110_05900.
* (2E)-5-Methylhexa-2,4-dienoyl-CoA => 3-Hydroxy-5-methylhex-4-enoyl-CoA. (2E)-5-Methylhexa-2,4-dienoyl-CoA + H2O <=> 3-Hydroxy-5-methylhex-4-enoyl-CoA (R08093, EC 4.2.1.17). Catalysed by enoyl-CoA hydratase: KV110_06660, KV110_28500, KV110_31125; 3-hydroxyacyl-CoA dehydrogenase / enoyl-CoA hydratase / 3-hydroxybutyryl-CoA epimerase: KV110_01935.
* 3-Hydroxy-5-methylhex-4-enoyl-CoA => 5-Methyl-3-oxo-4-hexenoyl-CoA. 3-Hydroxy-5-methylhex-4-enoyl-CoA + NAD+ <=> 5-Methyl-3-oxo-4-hexenoyl-CoA + NADH + H+ (R08094, EC 1.1.1.35). Catalysed by 3-hydroxyacyl-CoA dehydrogenase / enoyl-CoA hydratase / 3-hydroxybutyryl-CoA epimerase: KV110_01935.
* 5-Methyl-3-oxo-4-hexenoyl-CoA => 3-Methylcrotonyl-CoA. 5-Methyl-3-oxo-4-hexenoyl-CoA + CoA <=> 3-Methylcrotonyl-CoA + Acetyl-CoA (R08095, EC 2.3.1.16). Catalysed by acetyl-CoA acyltransferase: KV110_31630, KV110_34090, KV110_40400, KV110_05900.
* cis-2-Methyl-5-isopropylhexa-2,5-dienoyl-CoA => 3-Hydroxy-2,6-dimethyl-5-methylene-heptanoyl-CoA. cis-2-Methyl-5-isopropylhexa-2,5-dienoyl-CoA + H2O <=> 3-Hydroxy-2,6-dimethyl-5-methylene-heptanoyl-CoA (R06411, EC 4.2.1.17). Catalysed by enoyl-CoA hydratase: KV110_06660, KV110_28500, KV110_31125; 3-hydroxyacyl-CoA dehydrogenase / enoyl-CoA hydratase / 3-hydroxybutyryl-CoA epimerase: KV110_01935.
* trans-2-Methyl-5-isopropylhexa-2,5-dienoyl-CoA => 3-Hydroxy-2,6-dimethyl-5-methylene-heptanoyl-CoA. trans-2-Methyl-5-isopropylhexa-2,5-dienoyl-CoA + H2O <=> 3-Hydroxy-2,6-dimethyl-5-methylene-heptanoyl-CoA (R06412, EC 4.2.1.17). Catalysed by enoyl-CoA hydratase: KV110_06660, KV110_28500, KV110_31125; 3-hydroxyacyl-CoA dehydrogenase / enoyl-CoA hydratase / 3-hydroxybutyryl-CoA epimerase: KV110_01935.
* Links (R)-(+)-Citronellal and Citronellate. (R)-(+)-Citronellal + NAD+ + H2O <=> Citronellate + NADH + H+ (R08087, EC 1.2.1.-). Catalysed by citronellol/citronellal dehydrogenase: KV110_00885.
* Citronellyl-CoA => Geranoyl-CoA. Citronellyl-CoA + Acceptor <=> Geranoyl-CoA + Reduced acceptor (R08089, EC 1.3.99.-). Catalysed by citronellyl-CoA dehydrogenase: KV110_19585.
* Links (S)-(-)-Citronellal and Citronellate. (S)-(-)-Citronellal + NAD+ + H2O <=> Citronellate + NADH + H+ (R08096, EC 1.2.1.-). Catalysed by citronellol/citronellal dehydrogenase: KV110_00885.
* Links beta-Citronellol and (R)-(+)-Citronellal. beta-Citronellol + NAD+ <=> (R)-(+)-Citronellal + NADH + H+ (R10125, EC 1.1.1.-). Catalysed by citronellol/citronellal dehydrogenase: KV110_00885.
* Links (-)-Citronellol and (S)-(-)-Citronellal. (-)-Citronellol + NAD+ <=> (S)-(-)-Citronellal + NADH + H+ (R10126, EC 1.1.1.-). Catalysed by citronellol/citronellal dehydrogenase: KV110_00885.
